cokagem C.okamuranus carotenoid curated: pyrimidine deoxyribonucleotides de novo biosynthesis I
Organism: Cladosiphon okamuranus
9 reactions and 1008 genes.

1. nucleoside-triphosphatase
   CTP + H2O -> H+ + phosphate + CDP  (cytosol)
   Genes: (g5655.t1) or (g8093.t1) or (g9497.t1) or (g5463.t1) or (g12794.t1) or (g9224.t2) or (g9224.t1) or (g8814.t2) or (g8814.t1) or (g13979.t1) or (g13978.t1) or (g7132.t1) or (g8414.t1) or (g4102.t1) or (g8530.t1) or (g14615.t2) or (g14615.t3) or (g6678.t1) or (g13662.t1) or (g16110.t1) or (g15111.t1) or (g17940.t1) or (g6679.t1) or (g14615.t1) or (g9897.t1) or (g8601.t1) or (g8601.t2) or (g16666.t1) or (g8602.t1) or (g12423.t1) or (g4633.t2) or (g8940.t2) or (g9862.t2) or (g14043.t1) or (g7614.t1) or (g8002.t1) or (g4574.t1) or (g3721.t1) or (g6912.t2) or (g7230.t1) or (g11240.t1) or (g14271.t1) or (g3673.t1) or (g13189.t1) or (g12078.t1) or (g4854.t1) or (g7097.t1) or (g9947.t1) or (g6647.t3) or (g5412.t2) or (g4210.t1) or (g8285.t1) or (g14802.t1) or (g6056.t1) or (g10868.t1) or (g18146.t1) or (g4119.t1) or (g5519.t1) or (g10819.t1) or (g9682.t1) or (g8590.t1) or (g10216.t1) or (g15496.t1) or (g4051.t1) or (g7423.t1) or (g16493.t1) or (g14851.t1) or (g8342.t1) or (g3517.t1) or (g11175.t1) or (g14129.t1) or (g9662.t1) or (g16327.t1) or (g9797.t1) or (g8762.t1) or (g15720.t1) or (g6184.t1) or (g12016.t1) or (g6835.t1) or (g5508.t1) or (g3985.t1) or (g8843.t1) or (g8027.t1) or (g16979.t1) or (g14897.t1) or (g12340.t1) or (g13881.t1) or (g16818.t1) or (g4153.t1) or (g9561.t3) or (g3380.t1) or (g14636.t1) or (g8511.t1) or (g14144.t3) or (g15763.t1) or (g7692.t1) or (g13289.t3) or (g18153.t1) or (g12667.t1) or (g10751.t1) or (g5000.t1) or (g8407.t1) or (g15103.t1) or (g10039.t1) or (g7400.t1) or (g16727.t2) or (g7205.t1) or (g11663.t1) or (g6657.t1) or (g5732.t1) or (g16107.t1) or (g5003.t1) or (g11241.t1) or (g12017.t1) or (g12011.t1) or (g5913.t1) or (g8320.t1) or (g16984.t1) or (g4544.t1) or (g7979.t2) or (g8981.t1) or (g6323.t1) or (g14897.t3) or (g13610.t1) or (g12810.t1) or (g12211.t1) or (g10226.t1) or (g16866.t1) or (g16012.t1) or (g10347.t1) or (g14421.t1) or (g11236.t1) or (g5532.t1) or (g5843.t1) or (g7825.t1) or (g7382.t1) or (g7073.t1) or (g11995.t1) or (g19148.t1) or (g16335.t1) or (g12145.t1) or (g13288.t4) or (g9142.t1) or (g4737.t1) or (g13032.t1) or (g13434.t1) or (g8286.t1) or (g6864.t1) or (g9378.t1) or (g14623.t1) or (g4354.t1) or (g16817.t1) or (g11854.t1) or (g9797.t2) or (g9487.t1) or (g11426.t1) or (g16461.t1) or (g15093.t2) or (g4777.t1) or (g17048.t1) or (g7131.t1) or (g10406.t1) or (g13668.t4) or (g8762.t3) or (g14422.t1) or (g8127.t1) or (g14635.t1) or (g11604.t1) or (g6912.t1) or (g14146.t1) or (g4949.t1) or (g5584.t1) or (g7205.t2) or (g14623.t2) or (g5552.t3) or (g14322.t1) or (g10938.t1) or (g10630.t1) or (g7681.t1) or (g5993.t1) or (g12629.t1) or (g5704.t1) or (g5333.t1) or (g16476.t1) or (g10442.t1) or (g17541.t1) or (g9125.t1) or (g4592.t1) or (g9523.t1) or (g7972.t1) or (g14984.t1) or (g3905.t1) or (g7547.t1) or (g6618.t1) or (g13703.t1) or (g16648.t1) or (g8300.t1) or (g12742.t1) or (g12192.t1) or (g11586.t1) or (g8092.t1) or (g13958.t1) or (g4370.t2) or (g13668.t5) or (g8844.t1) or (g10191.t1) or (g3541.t1) or (g4034.t1) or (g4547.t1) or (g6257.t1) or (g12390.t1) or (g3428.t1) or (g4351.t1) or (g3347.t1) or (g6027.t1) or (g5485.t1) or (g16662.t1) or (g3476.t1) or (g13281.t1) or (g3584.t1) or (g16190.t1) or (g17155.t1) or (g15076.t1) or (g8640.t1) or (g6670.t1) or (g14818.t1) or (g18174.t1) or (g8028.t1) or (g16378.t1) or (g6712.t1) or (g3789.t1) or (g9548.t2) or (g12713.t1) or (g9972.t2) or (g11201.t1) or (g11749.t1) or (g13321.t1) or (g7101.t1) or (g4935.t3) or (g4510.t1) or (g7452.t1) or (g14680.t1) or (g13705.t1) or (g11314.t1) or (g6982.t1) or (g14452.t1) or (g15635.t1) or (g13668.t3) or (g15954.t2) or (g6217.t1) or (g6712.t2) or (g9234.t1) or (g13405.t1) or (g10046.t1) or (g7642.t1) or (g5552.t1) or (g16461.t2) or (g10175.t1) or (g4372.t1) or (g7713.t1) or (g7845.t1) or (g16264.t1) or (g15729.t1) or (g4349.t1) or (g9749.t1) or (g17097.t1) or (g9548.t3) or (g14070.t1) or (g8510.t1) or (g9017.t1) or (g14005.t1) or (g8659.t1) or (g9605.t1) or (g15093.t1) or (g12633.t1) or (g14779.t1) or (g19125.t3) or (g7855.t1) or (g15730.t1) or (g10859.t1) or (g16457.t1) or (g14983.t1) or (g8919.t1) or (g13288.t3) or (g12002.t2) or (g5748.t1) or (g9115.t1) or (g3369.t1) or (g3590.t1) or (g8247.t2) or (g7265.t1) or (g10443.t1) or (g9548.t4) or (g6068.t1) or (g3389.t1) or (g9075.t1) or (g9684.t1) or (g16321.t1) or (g4515.t1) or (g8077.t1) or (g6703.t1) or (g15995.t1) or (g3361.t1) or (g8433.t1) or (g14756.t1) or (g9968.t1) or (g4405.t1) or (g7239.t2) or (g16054.t1) or (g12780.t1) or (g3646.t1) or (g10753.t1) or (g13129.t1) or (g4689.t1) or (g17313.t1) or (g6637.t1) or (g17967.t1) or (g16731.t1) or (g5558.t1) or (g12411.t1) or (g13465.t1) or (g13374.t1) or (g19032.t1) or (g12241.t2) or (g4286.t1) or (g12352.t1) or (g7130.t1) or (g14331.t1) or (g11739.t1) or (g15635.t2) or (g9255.t2) or (g16011.t1) or (g10605.t1) or (g5892.t1) or (g10132.t1) or (g9549.t1) or (g13991.t2) or (g8272.t1) or (g9385.t1) or (g12204.t1) or (g7247.t1) or (g5469.t1) or (g8499.t1) or (g14548.t1) or (g7726.t1) or (g18714.t1) or (g4239.t1) or (g9507.t1) or (g4177.t1) or (g16471.t1) or (g17106.t1) or (g5070.t1) or (g3837.t1) or (g6657.t2) or (g11199.t1) or (g10980.t1) or (g4873.t1) or (g10487.t1) or (g14494.t1) or (g7643.t1) or (g9970.t1) or (g10440.t1) or (g9351.t1) or (g3678.t1) or (g9645.t1) or (g3292.t2) or (g9561.t1) or (g5449.t1) or (g15030.t1) or (g8762.t2) or (g6923.t1) or (g5744.t1) or (g12310.t1) or (g12253.t1) or (g3519.t1) or (g14562.t1) or (g3314.t1) or (g4273.t1) or (g4471.t1) or (g3572.t1) or (g3927.t1) or (g6922.t1) or (g12040.t1) or (g11750.t1) or (g9452.t1) or (g6894.t1) or (g11899.t1) or (g3811.t1) or (g12265.t1) or (g12366.t1) or (g12347.t1) or (g9861.t1) or (g7712.t1) or (g13370.t1) or (g16365.t1) or (g12996.t1) or (g11096.t1) or (g7611.t1) or (g6209.t1) or (g8881.t1) or (g3457.t1) or (g7886.t1) or (g12717.t1) or (g15294.t1) or (g8941.t1) or (g16990.t2) or (g6529.t1) or (g18721.t1) or (g15747.t1) or (g5658.t1) or (g10703.t1) or (g8488.t1) or (g15292.t1) or (g10068.t1) or (g18054.t1) or (g4844.t1) or (g11101.t1) or (g4050.t1) or (g9097.t1) or (g4152.t1) or (g6053.t1) or (g4212.t1) or (g14897.t2) or (g3912.t1) or (g12772.t1) or (g12142.t1) or (g6295.t1) or (g12730.t1) or (g14322.t2) or (g4370.t3) or (g6618.t3) or (g18798.t1) or (g3667.t1) or (g9354.t1) or (g14795.t1) or (g14074.t1) or (g11490.t1) or (g5594.t1) or (g16188.t1) or (g4935.t4) or (g10120.t1) or (g6299.t1) or (g4546.t1) or (g6184.t2) or (g11523.t1) or (g8298.t1) or (g15954.t1) or (g3543.t1) or (g11951.t1) or (g16832.t1) or (g17547.t1) or (g10102.t1) or (g10247.t1) or (g13668.t1) or (g9575.t1) or (g4519.t1) or (g4886.t1) or (g4935.t1) or (g11216.t1) or (g11881.t1) or (g5700.t1) or (g13142.t1) or (g3972.t1) or (g15734.t1) or (g4813.t1) or (g6613.t1) or (g9592.t1) or (g5003.t2) or (g16914.t1) or (g7265.t2) or (g12738.t1) or (g10284.t1) or (g14342.t2) or (g5608.t1) or (g16039.t1) or (g9561.t2) or (g11857.t1) or (g12773.t1) or (g12341.t1) or (g9576.t1) or (g12603.t1) or (g14618.t1) or (g10825.t1) or (g15060.t1) or (g19005.t2) or (g12142.t2) or (g8608.t1) or (g13467.t1) or (g16363.t1) or (g6352.t1) or (g3551.t2) or (g3646.t2) or (g10323.t1) or (g15790.t1) or (g8089.t1) or (g7428.t1) or (g12372.t1) or (g15677.t1) or (g6298.t2) or (g14897.t4) or (g7873.t1) or (g13668.t2) or (g12673.t1) or (g8128.t1) or (g8591.t1) or (g11749.t2) or (g5745.t1) or (g15678.t1) or (g15733.t1) or (g8214.t1) or (g9000.t1) or (g10721.t1) or (g15793.t1) or (g8607.t1) or (g6648.t1) or (g8247.t1) or (g3672.t1) or (g3901.t1) or (g4511.t2) or (g3986.t1) or (g8518.t1) or (g3974.t1) or (g11243.t1) or (g12428.t1) or (g14499.t1) or (g6318.t1) or (g11782.t1) or (g9329.t1) or (g10429.t1) or (g7357.t1) or (g6027.t2) or (g4370.t4) or (g8532.t1) or (g12624.t1) or (g9398.t1) or (g15690.t1) or (g3383.t1) or (g4403.t1) or (g7979.t1) or (g9199.t2) or (g8892.t1) or (g10046.t2) or (g9314.t2) or (g4480.t1) or (g14282.t1) or (g4004.t1) or (g6324.t1) or (g7489.t1) or (g5552.t4) or (g5042.t1) or (g6328.t1) or (g6370.t1) or (g9695.t1) or (g4003.t1) or (g14289.t1) or (g17260.t1) or (g9255.t1) or (g13465.t2) or (g15171.t1) or (g7779.t1) or (g16834.t1) or (g17052.t1) or (g12694.t1) or (g13288.t2) or (g13977.t1) or (g17014.t1) or (g9439.t1) or (g18153.t2) or (g16383.t1) or (g11529.t1) or (g11837.t1) or (g18224.t1) or (g17540.t1) or (g13471.t1) or (g8458.t1) or (g7264.t1) or (g12251.t1) or (g13288.t1) or (g12476.t1) or (g5552.t2) or (g6244.t1) or (g5043.t2) or (g8450.t1) or (g16990.t1) or (g17890.t1) or (g11714.t1) or (g5412.t1) or (g3551.t3) or (g4198.t1) or (g11889.t1) or (g6637.t2) or (g3331.t1) or (g5838.t1) or (g13991.t1) or (g7239.t1) or (g7373.t1) or (g16486.t1) or (g13248.t1) or (g12441.t1) or (g13973.t1) or (g11956.t1) or (g4196.t2) or (g12015.t1) or (g11214.t1) or (g3755.t1) or (g6846.t1) or (g12639.t1) or (g9972.t1) or (g6232.t1) or (g15757.t1) or (g12748.t1) or (g6339.t1) or (g15043.t1) or (g14086.t1) or (g17731.t1) or (g16336.t1) or (g11530.t1) or (g4704.t1) or (g11563.t1) or (g6178.t1) or (g12389.t1) or (g9330.t1) or (g4633.t1) or (g5531.t1) or (g7790.t1) or (g12277.t2) or (g6262.t1) or (g18799.t2) or (g7323.t1) or (g15249.t1) or (g12002.t1) or (g7725.t1) or (g3551.t1) or (g13340.t1) or (g12879.t1) or (g3292.t1) or (g6172.t1) or (g14418.t1) or (g14144.t2) or (g5541.t1) or (g5557.t1) or (g8961.t1) or (g12700.t1) or (g19231.t1) or (g9106.t1) or (g9456.t1) or (g7221.t1) or (g11307.t2) or (g17155.t2) or (g8024.t1) or (g7450.t2) or (g14628.t1) or (g18779.t2) or (g6953.t1) or (g3306.t1) or (g14560.t1) or (g3973.t1) or (g16707.t2) or (g10330.t1) or (g12013.t1) or (g3564.t1) or (g11176.t1) or (g5593.t1) or (g15745.t1) or (g9438.t1) or (g14086.t2) or (g18262.t1) or (g16010.t1) or (g7715.t1) or (g15470.t1) or (g11276.t1) or (g16485.t1) or (g4084.t1) or (g9880.t1) or (g7643.t2) or (g11229.t1) or (g15731.t1) or (g12241.t1) or (g6880.t1) or (g4707.t1) or (g14556.t1) or (g8642.t1) or (g13758.t1) or (g6403.t1) or (g8538.t1) or (g12012.t1) or (g10830.t1) or (g6647.t2) or (g12169.t2) or (g7130.t2) or (g6959.t1) or (g19125.t1) or (g10077.t1) or (g3631.t1) or (g5563.t1) or (g16466.t1) or (g10021.t1) or (g8835.t1) or (g6647.t1) or (g11559.t1) or (g3492.t1) or (g12410.t1) or (g4841.t1) or (g4094.t1) or (g14280.t1) or (g12647.t1) or (g16648.t2) or (g9548.t1) or (g4320.t1) or (g16725.t1) or (g13297.t1) or (g6026.t1) or (g4196.t1) or (g12780.t2) or (g9199.t1) or (g15087.t1) or (g13196.t1) or (g6278.t1) or (g6179.t1) or (g6114.t1) or (g8954.t1) or (g13391.t1) or (g10115.t1) or (g15057.t1) or (g14279.t1) or (g8862.t1) or (g10959.t1) or (g11034.t1) or (g16362.t1) or (g12581.t1) or (g11586.t2) or (g7450.t1) or (g9560.t1) or (g13702.t1) or (g12025.t1) or (g14138.t1) or (g6854.t1) or (g9578.t3) or (g10657.t1) or (g14756.t2) or (g7549.t1) or (g12028.t1) or (g17226.t1) or (g7643.t3) or (g14786.t1) or (g7049.t1) or (g3946.t1) or (g9292.t1) or (g10489.t1) or (g17697.t2) or (g4362.t1) or (g5464.t1) or (g10445.t1) or (g18779.t1) or (g4095.t1) or (g5992.t1) or (g3364.t1) or (g9411.t1) or (g11515.t1) or (g12749.t1) or (g10711.t1) or (g7630.t1) or (g15465.t1) or (g4923.t1) or (g15633.t1) or (g16647.t1) or (g3564.t2) or (g15723.t1) or (g3617.t1) or (g16389.t1) or (g18346.t1) or (g17697.t1) or (g14825.t1) or (g4687.t1) or (g15312.t1) or (g9542.t1) or (g9707.t1) or (g4204.t1) or (g4103.t2) or (g15587.t1) or (g9971.t1) or (g9862.t1) or (g5478.t1) or (g11020.t1) or (g12057.t1) or (g12782.t1) or (g11086.t1) or (g14895.t1) or (g12665.t1) or (g9797.t3) or (g12728.t1) or (g13003.t1) or (g7870.t1) or (g8322.t1) or (g10719.t1) or (g11307.t1) or (g17622.t1) or (g12169.t1) or (g16022.t1) or (g9491.t1) or (g18799.t1) or (g8888.t1) or (g4907.t1) or (g11317.t1) or (g8204.t1) or (g10583.t1) or (g15549.t1) or (g13431.t1) or (g6549.t1) or (g11109.t1) or (g9666.t1) or (g9578.t1) or (g16082.t1) or (g16707.t1) or (g7510.t1) or (g16727.t1) or (g14773.t1) or (g17887.t1) or (g14869.t1) or (g13651.t1) or (g8193.t1) or (g4535.t1) or (g6298.t1) or (g13352.t1) or (g12689.t1) or (g4794.t1) or (g10661.t1) or (g17021.t2) or (g12648.t1) or (g8177.t1) or (g7958.t1) or (g9231.t1) or (g13031.t1) or (g6498.t1) or (g9644.t1) or (g5670.t1) or (g16035.t2) or (g3897.t1) or (g5564.t1) or (g7482.t1) or (g4617.t1) or (g5354.t1) or (g11303.t1) or (g8940.t1) or (g14867.t1) or (g3936.t1) or (g3971.t1) or (g5375.t1) or (g13255.t1) or (g9025.t1) or (g7366.t1) or (g6404.t1) or (g14288.t1) or (g6019.t1) or (g3752.t1) or (g9683.t1) or (g11215.t1) or (g14342.t1) or (g3928.t1) or (g16289.t1) or (g4407.t1) or (g18691.t2) or (g19125.t2) or (g17623.t1) or (g8164.t1) or (g12221.t1) or (g4367.t1) or (g12241.t3) or (g10828.t1) or (g4511.t1) or (g13372.t1) or (g6747.t1) or (g16402.t1) or (g11875.t1) or (g15677.t2) or (g10565.t1) or (g17965.t1) or (g13289.t2) or (g5826.t1) or (g4362.t2) or (g4026.t1) or (g4079.t1) or (g6853.t1) or (g3638.t1) or (g9578.t2) or (g8798.t1) or (g14254.t1) or (g16035.t1) or (g14370.t1) or (g6189.t2) or (g16662.t2) or (g8535.t1) or (g8206.t1) or (g18691.t1) or (g10129.t1) or (g4403.t2) or (g12260.t1) or (g15721.t1) or (g6548.t1) or (g12022.t1) or (g11445.t1) or (g12014.t1) or (g5056.t1) or (g13289.t1) or (g6589.t1) or (g12646.t1) or (g16479.t1) or (g7292.t1) or (g5435.t1) or (g8178.t1) or (g4706.t1) or (g5043.t1) or (g19005.t1) or (g8677.t1) or (g11007.t1) or (g8163.t1) or (g6228.t1) or (g16069.t1) or (g14524.t1) or (g17021.t1) or (g4432.t1) or (g9505.t1) or (g16837.t1) or (g7130.t3) or (g17023.t1) or (g14755.t1) or (g6772.t1) or (g6495.t1) or (g12277.t1) or (g6023.t1) or (g5018.t1) or (g10184.t1) or (g11008.t1) or (g12446.t1) or (g3520.t1) or (g13630.t1) or (g6359.t1) or (g6633.t1) or (g6914.t1) or (g7649.t1) or (g15728.t1) or (g14144.t1) or (g13290.t1) or (g17888.t1) or (g9715.t1) or (g4103.t1) or (g14428.t1) or (g12440.t1) or (g15995.t2) or (g4378.t1) or (g3506.t1) or (g8054.t1) or (g16039.t2) or (g3977.t1) or (g3769.t1) or (g8172.t1) or (g4935.t2) or (g7212.t1) or (g6210.t1) or (g17194.t1) or (g14833.t1) or (g10461.t1) or (g17456.t1) or (g4946.t1) or (g7642.t2) or (g14266.t1) or (g6189.t1) or (g15267.t1) or (g4370.t1) or (g14557.t1) or (g6618.t2) or (g10470.t1) or (g16048.t1) or (g6229.t1) or (g12772.t2) or (g11844.t1) or (g14046.t1) or (g10732.t1)

2. ribonucleoside-diphosphate reductase activity, thioredoxin disulfide as acceptor
   CDP + a reduced thioredoxin -> dCDP + an oxidized thioredoxin + H2O  (cytosol)
   Genes: (g16942.t1) or (g11272.t1) or (g3960.t1) or (g3959.t1) or (g16067.t1) or (g3870.t1) or (g16083.t1) or (g16066.t1)

3. nucleoside diphosphate kinase
   dCDP + ATP -> dCTP + ADP  (cytosol)
   Genes: (g11360.t1) or (g7983.t1) or (g12066.t1) or (g8846.t1) or (g15717.t1) or (g4257.t1) or (g5829.t2) or (g5829.t1) or (g3959.t1) or (g16067.t1) or (g16942.t1) or (g5721.t1) or (g9126.t1) or (g15513.t1) or (g8993.t1)

4. ribonucleoside-diphosphate reductase activity, thioredoxin disulfide as acceptor
   UDP + a reduced thioredoxin -> dUDP + an oxidized thioredoxin + H2O  (cytosol)
   Genes: (g3870.t1) or (g16942.t1) or (g3959.t1) or (g16067.t1) or (g11272.t1) or (g3960.t1) or (g16083.t1) or (g16066.t1)

5. dUDP kinase
   dUDP + ATP -> dUTP + ADP  (cytosol)
   Genes: (g11360.t1) or (g15717.t1) or (g4257.t1) or (g7983.t1) or (g12066.t1) or (g8846.t1) or (g5829.t2) or (g5829.t1) or (g3959.t1) or (g16067.t1) or (g16942.t1) or (g5721.t1) or (g9126.t1) or (g15513.t1) or (g8993.t1)

6. nucleotide diphosphatase
   dUTP + H2O -> dUMP + diphosphate + H+  (cytosol)
   Genes: (g7105.t1) or (g7274.t1) or (g7274.t2) or (g7790.t1) or (g10454.t1) or (g10234.t1) or (g9029.t1) or (g10338.t1) or (g10233.t1) or (g14452.t1)

7. thymidylate synthase
   a 5,10-methylene-tetrahydrofolate + dUMP -> a 7,8-dihydrofolate + dTMP  (cytosol)
   Genes: g14068.t1

8. dTMP kinase
   dTMP + ATP -> ADP + dTDP  (cytosol)
   Genes: g4561.t1

9. nucleoside diphosphate kinase
   ATP + dTDP -> dTTP + ADP  (cytosol)
   Genes: (g11360.t1) or (g15717.t1) or (g4257.t1) or (g7983.t1) or (g12066.t1) or (g8846.t1) or (g5829.t2) or (g5829.t1) or (g3959.t1) or (g16067.t1) or (g16942.t1) or (g5721.t1) or (g8993.t1) or (g15513.t1) or (g9126.t1)